Cationic antimicrobial peptide (CAMP) resistance - Pseudomonas muyukensis
KEGG pathway pmuy01503
Organism: Pseudomonas muyukensis (Prokaryotes > Bacteria > other Gammaproteobacteria > Pseudomonas)
Projected from a reference pathway through KEGG orthologs, so not all of it need apply to this organism.
Class: Human Diseases > Drug resistance: antimicrobial

[Interactions and regulation (reference wiring, genes placed by orthology)]
  C18G peptide activates KSS95_09180 [phoQ].
  KSS95_09180 [phoQ] activates KSS95_09175 [phoP].
  Polymyxin B (INN)/Colistin (INN) activates KSS95_18775 [parS].
  KSS95_18775 [parS] activates KSS95_18780 [parR].
  KSS95_10085 [prtC] inhibits LL-37.
  KSS95_20445 [cpxR] induces expression of KSS95_05535 [amiABC], KSS95_08490 [degP], dsbA and KSS95_20645 [PPIA].
  ttgA/KSS95_07890 [acrA]/KSS95_16685 [acrA] binds ttgB/KSS95_07885 [acrB]/KSS95_16690 [acrB].
  The complex of ttgA/KSS95_07890 [acrA]/KSS95_16685 [acrA] + ttgB/KSS95_07885 [acrB]/KSS95_16690 [acrB] binds KSS95_02470 [tolC]/KSS95_05400 [tolC].
  lpxA activates KDO2-lipid A.

[Genes]
  KSS95_09180: ATP-binding protein [K07637; EC 2.7.13.3]
  KSS95_09175: response regulator [K07660]
  KSS95_18775: HAMP domain-containing protein [K18072; EC 2.7.13.3]
  KSS95_18780: response regulator [K18073]
  KSS95_20940: phosphoethanolamine--lipid A transferase [K03760; EC 2.7.8.43]
  KSS95_10085: serralysin family metalloprotease [K01406; EC 3.4.24.40]
  KSS95_20445: response regulator transcription factor [K07662]
  KSS95_05535: N-acetylmuramoyl-L-alanine amidase [K01448; EC 3.5.1.28]
  KSS95_08490: DegQ family serine endoprotease [K04771; EC 3.4.21.107]
  dsbA (KSS95_02705): thiol:disulfide interchange protein DsbA [K03673; EC 1.8.4.15]
  KSS95_20645: peptidylprolyl isomerase [K03767; EC 5.2.1.8]
  KSS95_07890: efflux RND transporter periplasmic adaptor subunit [K03585]
  ttgA (KSS95_08175): toluene efflux RND transporter periplasmic adaptor subunit TtgA [K03585]
  KSS95_16685: efflux RND transporter periplasmic adaptor subunit [K03585]
  KSS95_07885: multidrug efflux RND transporter permease subunit [K18138]
  ttgB (KSS95_08170): multidrug efflux RND transporter permease subunit TtgB [K18138]
  KSS95_16690: multidrug efflux RND transporter permease subunit [K18138]
  KSS95_02470: TolC family protein [K12340]
  KSS95_05400: TolC family outer membrane protein [K12340]
  lpxA (KSS95_21785): acyl-ACP--UDP-N-acetylglucosamine O-acyltransferase [K00677; EC 2.3.1.129]
  mprF (KSS95_21370): bifunctional lysylphosphatidylglycerol flippase/synthetase MprF [K14205; EC 2.3.2.3]
